Pyrimidine synthesis in Bacillus licheniformis ERR2221106
Subsystem of AGORA2 Bacillus licheniformis ERR2221106, a genome-scale metabolic model of Bacillus licheniformis ERR2221106, version 2.01. It holds 23 reactions and 17 genes.

1. Carbamoyl-Phosphate Synthase (Glutamine-Hydrolysing) (CBPS), EC 6.3.5.5
   2 ATP + L-glutamine + H2O + Bicarbonate => 2 ADP + Carbamoyl phosphate + L-glutamate + 2 H+ + phosphate  (cytosol)
   Genes: (ERR2221106.contigs.RAST.CDS.1222 or ERR2221106.contigs.RAST.CDS.3422) and (ERR2221106.contigs.RAST.CDS.1221 or ERR2221106.contigs.RAST.CDS.3423)
   Rhea 18636; KEGG R00575; MetaNetX MNXR96485

2. aspartate carbamoyltransferase (ASPCT), EC 2.1.3.2
   L-aspartate + Carbamoyl phosphate => N-Carbamoyl-L-aspartate + H+ + phosphate  (cytosol)
   Genes: ERR2221106.contigs.RAST.CDS.3425
   Rhea 20016; KEGG R01397; MetaNetX MNXR96080

3. Dihydroorotase (DHORTS), EC 3.5.2.3
   (S)-dihydroorotate + H2O <=> N-Carbamoyl-L-aspartate + H+  (cytosol)
   Genes: ERR2221106.contigs.RAST.CDS.3424
   Rhea 24299; KEGG R01993; MetaNetX MNXR97428

4. CTP Synthase (Glutamine) (CTPS2), EC 6.3.4.2
   ATP + L-glutamine + H2O + UTP => ADP + CTP + L-glutamate + 2 H+ + phosphate  (cytosol)
   Genes: ERR2221106.contigs.RAST.CDS.2998
   Rhea 26429; KEGG R00573; MetaNetX MNXR96945

5. dihydoorotic acid dehydrogenase (quinone8) (DHORD2), EC 1.3.5.2
   (S)-dihydroorotate + Ubiquinone-8 => Orotate + Ubiquinol-8  (cytosol)
   Genes: ERR2221106.contigs.RAST.CDS.3421 and ERR2221106.contigs.RAST.CDS.3420
   MetaNetX MNXR68704

6. Orotidine-5-phosphate pyrophosphate phosphoribosyltransferase (OROTPT), EC 2.4.2.10
   Orotate + 5-Phospho-alpha-D-ribose 1-diphosphate => Orotidine 5-phosphate + Diphosphate  (cytosol)
   Genes: ERR2221106.contigs.RAST.CDS.3418
   MetaNetX MNXR69599

7. Orotidine-5-Phosphate Decarboxylase (OMPDC), EC 4.1.1.23
   H+ + Orotidine 5-phosphate => CO2 + UMP  (cytosol)
   Genes: ERR2221106.contigs.RAST.CDS.3419
   Rhea 11599; KEGG R00965; MetaNetX MNXR102190

8. dihydroorotic acid (menaquinone-8) (DHORD5), EC 1.3.5.2
   (S)-dihydroorotate + Menaquinone 8 => Menaquinol 8 + Orotate  (cytosol)
   Genes: ERR2221106.contigs.RAST.CDS.3420 and ERR2221106.contigs.RAST.CDS.3421
   MetaNetX MNXR26702

9. Uridine Kinase (ATP:Uridine) (URIK1), EC 2.7.1.213, 2.7.1.48
   ATP + Uridine => ADP + H+ + UMP  (cytosol)
   Genes: ERR2221106.contigs.RAST.CDS.4149
   KEGG R00964; MetaNetX MNXR105162

10. cytidine kinase (dCTP:Cytidine) (URIK10), EC 2.7.1.48
   Cytidine + dCTP => CMP + dCDP + H+  (cytosol)
   Genes: ERR2221106.contigs.RAST.CDS.4149
   MetaNetX MNXR73903

11. cytidine kinase (dUTP:Cytidine) (URIK11), EC 2.7.1.48
   Cytidine + dUTP => CMP + dUDP + H+  (cytosol)
   Genes: ERR2221106.contigs.RAST.CDS.4149
   MetaNetX MNXR73904

12. cytidine kinase (dATP:Cytidine) (URIK12), EC 2.7.1.48
   Cytidine + dATP => CMP + dADP + H+  (cytosol)
   Genes: ERR2221106.contigs.RAST.CDS.4149
   MetaNetX MNXR59265

13. cytidine kinase (dGTP:Cytidine) (URIK13), EC 2.7.1.48
   Cytidine + dGTP => CMP + dGDP + H+  (cytosol)
   Genes: ERR2221106.contigs.RAST.CDS.4149
   MetaNetX MNXR73843

14. cytidine kinase (dTTP:Cytidine) (URIK14), EC 2.7.1.48
   Cytidine + dTTP => CMP + dTDP + H+  (cytosol)
   Genes: ERR2221106.contigs.RAST.CDS.4149
   MetaNetX MNXR73844

15. uridine kinase (GTP:Uridine) (URIK2), EC 2.7.1.48
   GTP + Uridine => GDP + H+ + UMP  (cytosol)
   Genes: ERR2221106.contigs.RAST.CDS.4149
   KEGG R00968; MetaNetX MNXR105163

16. uridine kinase (ITP:Uridine) (URIK3), EC 2.7.1.48
   ITP(3-) + Uridine => H+ + IDP(3-) + UMP  (cytosol)
   Genes: ERR2221106.contigs.RAST.CDS.4149
   KEGG R00970; MetaNetX MNXR105164

17. uridine kinase (UTP:Uridine) (URIK4), EC 2.7.1.48
   Uridine + UTP => H+ + UDP + UMP  (cytosol)
   Genes: ERR2221106.contigs.RAST.CDS.4149
   MetaNetX MNXR73712

18. uridine kinase (dCTP:Uridine) (URIK5), EC 2.7.1.48
   dCTP + Uridine => dCDP + H+ + UMP  (cytosol)
   Genes: ERR2221106.contigs.RAST.CDS.4149
   MetaNetX MNXR73895

19. uridine kinase (dUTP:Uridine) (URIK6), EC 2.7.1.48
   dUTP + Uridine => dUDP + H+ + UMP  (cytosol)
   Genes: ERR2221106.contigs.RAST.CDS.4149
   MetaNetX MNXR73896

20. uridine kinase (dATP:Uridine) (URIK7), EC 2.7.1.48
   dATP + Uridine => dADP + H+ + UMP  (cytosol)
   Genes: ERR2221106.contigs.RAST.CDS.4149
   MetaNetX MNXR59266

21. uridine kinase (dGTP:Uridine) (URIK8), EC 2.7.1.48
   dGTP + Uridine => dGDP + H+ + UMP  (cytosol)
   Genes: ERR2221106.contigs.RAST.CDS.4149
   MetaNetX MNXR73814

22. uridine kinase (dTTP:Uridine) (URIK9), EC 2.7.1.48
   dTTP + Uridine => dTDP + H+ + UMP  (cytosol)
   Genes: ERR2221106.contigs.RAST.CDS.4149
   MetaNetX MNXR73845

23. yUMP synthetase (YUMPS), EC 4.2.1.70
   alpha-D-Ribose 5-phosphate + uracil <=> H2O + Pseudouridine 5-phosphate  (cytosol)
   Genes: (ERR2221106.contigs.RAST.CDS.44 and ERR2221106.contigs.RAST.CDS.3303) or (unknown gene and ERR2221106.contigs.RAST.CDS.1358 and ERR2221106.contigs.RAST.CDS.4450 and unknown gene and ERR2221106.contigs.RAST.CDS.3428 and unknown gene)
   MetaNetX MNXR70083

Genes: ERR2221106.contigs.RAST.CDS.3425, ERR2221106.contigs.RAST.CDS.1222, ERR2221106.contigs.RAST.CDS.3422, ERR2221106.contigs.RAST.CDS.1221, ERR2221106.contigs.RAST.CDS.3423, ERR2221106.contigs.RAST.CDS.2998, ERR2221106.contigs.RAST.CDS.3421, ERR2221106.contigs.RAST.CDS.3420, ERR2221106.contigs.RAST.CDS.3424, ERR2221106.contigs.RAST.CDS.3419, ERR2221106.contigs.RAST.CDS.3418, ERR2221106.contigs.RAST.CDS.4149, ERR2221106.contigs.RAST.CDS.44, ERR2221106.contigs.RAST.CDS.3303, ERR2221106.contigs.RAST.CDS.1358, ERR2221106.contigs.RAST.CDS.4450, ERR2221106.contigs.RAST.CDS.3428